Clusters of the STRING functional association network
Organism: Methanobrevibacter smithii ATCC 35061

Large cysteine-rich periplasmic protein OmcB-like, DUF11 domain, and DNA restriction-modification system: MSM_RS03405, MSM_RS06045, MSM_RS09430, MSM_RS08990, MSM_RS08930
Mixed, incl. Cobalamin binding, and UROD/MetE-like superfamily: mtaB, mtaC, MSM_RS02555, mtaA, MSM_RS02565
Domain of unknown function DUF6569, and Nicotinate phosphoribosyltransferase-like, C-terminal: MSM_RS08935, MSM_RS08940, MSM_RS08945, MSM_RS08950, MSM_RS08955
Mixed, incl. Lipid A metabolic process, and Type I phosphodiesterase / nucleotide pyrophosphatase: MSM_RS04855, MSM_RS04865, MSM_RS05890, MSM_RS05895, MSM_RS05905, MSM_RS05910
Mixed, incl. Possible Fer4-like domain in RNase L inhibitor, RLI, and DNA helicase activity: MSM_RS00595, MSM_RS00600, MSM_RS00615, MSM_RS00620, MSM_RS00625
Right handed beta helix domain, and Carbon-oxygen lyase activity, acting on phosphates: MSM_RS01360, MSM_RS01365, MSM_RS01370, MSM_RS01375, MSM_RS01380
Translational initiation: eif2g, eif2b, MSM_RS03035, yciH, prf1, eif2a
Mixed, incl. MamQ/LemA, and DNA-binding HTH domain, TetR-type: MSM_RS03250, MSM_RS03255, MSM_RS03275, MSM_RS03295, MSM_RS03300, MSM_RS03305
Mixed, incl. Elp3/MiaA/NifB-like, radical SAM core domain, and Ubiquitin-like modifier activating enzyme activity: hmdC, hmdB, MSM_RS02870, MSM_RS02875, MSM_RS02880, MSM_RS02885, MSM_RS02890, MSM_RS04190, MSM_RS04195, MSM_RS04200
Mixed, incl. Biotin synthase activity, and Ubiquitin-like modifier activating enzyme activity: hmdB, MSM_RS02870, MSM_RS02875, MSM_RS02885, MSM_RS02890
Mixed, incl. Cyclase activity, and Pyrroline-5-carboxylate reductase, catalytic, N-terminal: MSM_RS00415, MSM_RS00420, MSM_RS00425, cpgS, MSM_RS00440, MSM_RS01010, MSM_RS01015, MSM_RS01020, Msm_0210, Msm_0211
Mixed, incl. Cyclase activity, and Pyrroline-5-carboxylate reductase, catalytic, N-terminal: MSM_RS00415, MSM_RS00420, MSM_RS00425, cpgS, MSM_RS00440
Mixed, incl. Transposition, and Nitrogen fixation: MSM_RS01010, MSM_RS01015, MSM_RS01020, Msm_0210, Msm_0211
Mixed, incl. Plasma membrane, and Protein maturation: MSM_RS00495, MSM_RS00500, MSM_RS00505, hypB, hypA, MSM_RS00530, MSM_RS09275, MSM_RS09280, MSM_RS00555, MSM_RS00560, MSM_RS01495, MSM_RS01500, MSM_RS01515, MSM_RS01520, MSM_RS01525, MSM_RS01530, MSM_RS01535, MSM_RS01540, MSM_RS01545, MSM_RS01550, MSM_RS01555, MSM_RS01560, MSM_RS01565, MSM_RS01570, MSM_RS01575, MSM_RS01580, MSM_RS01585, MSM_RS01590, MSM_RS01595, MSM_RS03185, hypD, MSM_RS05335, MSM_RS05340, MSM_RS05345, MSM_RS05350, MSM_RS05355, MSM_RS05360, MSM_RS05365, MSM_RS05370, MSM_RS05375, MSM_RS05380, MSM_RS05385, ehbF, MSM_RS05395, MSM_RS05400, MSM_RS05405, MSM_RS05410, MSM_RS05415, Msm_1077, MSM_RS05420, hypF, hypE, MSM_RS07505, MSM_RS07510
Plasma membrane, and 4Fe-4S binding domain: MSM_RS01495, MSM_RS01500, MSM_RS01515, MSM_RS01520, MSM_RS01525, MSM_RS01530, MSM_RS01535, MSM_RS01540, MSM_RS01545, MSM_RS01550, MSM_RS01555, MSM_RS01560, MSM_RS01565, MSM_RS01570, MSM_RS01575, MSM_RS01580, MSM_RS01585, MSM_RS01590, MSM_RS01595, MSM_RS05335, MSM_RS05340, MSM_RS05345, MSM_RS05350, MSM_RS05355, MSM_RS05360, MSM_RS05365, MSM_RS05370, MSM_RS05375, MSM_RS05380, MSM_RS05385, ehbF, MSM_RS05395, MSM_RS05400, MSM_RS05405, MSM_RS05410, MSM_RS05415, Msm_1077, MSM_RS05420
Mixed, incl. Ferredoxin hydrogenase complex, and 4Fe-4S binding domain: MSM_RS01495, MSM_RS01500, MSM_RS01515, MSM_RS01520, MSM_RS01525, MSM_RS01530, MSM_RS01535, MSM_RS01540, MSM_RS01545, MSM_RS01550, MSM_RS01555, MSM_RS01560, MSM_RS01565, MSM_RS01570, MSM_RS01575, MSM_RS01580, MSM_RS01585, MSM_RS01590, MSM_RS01595
Plasma membrane, and Transmembrane: MSM_RS01540, MSM_RS01545, MSM_RS01560, MSM_RS01565, MSM_RS01570, MSM_RS01575, MSM_RS01580, MSM_RS01585, MSM_RS01590, MSM_RS01595
Plasma membrane: MSM_RS01565, MSM_RS01575, MSM_RS01580, MSM_RS01585, MSM_RS01595
4Fe-4S binding domain, and Polyferredoxin MvhB-like: MSM_RS01495, MSM_RS01500, MSM_RS01515, MSM_RS01520, MSM_RS01525
Mixed, incl. Antiporter activity, and Ferredoxin hydrogenase complex: MSM_RS05345, MSM_RS05350, MSM_RS05355, MSM_RS05360, MSM_RS05365, MSM_RS05370, MSM_RS05375, MSM_RS05380, MSM_RS05385, ehbF, MSM_RS05395, MSM_RS05400, MSM_RS05405, MSM_RS05410, MSM_RS05415
Antiporter activity, and Ferredoxin hydrogenase complex: MSM_RS05350, MSM_RS05355, MSM_RS05375, MSM_RS05380, ehbF, MSM_RS05395, MSM_RS05400, MSM_RS05405, MSM_RS05410, MSM_RS05415
Antiporter activity, and Ion transmembrane transporter activity: MSM_RS05375, MSM_RS05395, MSM_RS05405, MSM_RS05410, MSM_RS05415
Ribosome biogenesis, and snoRNA binding: rpl7ae, rlmE, MSM_RS02530, eif6, MSM_RS04345, MSM_RS05265, flpA, rps8e
Mixed, incl. Protein maturation, and ATPase complex: MSM_RS00495, MSM_RS00500, MSM_RS00505, hypB, hypA, MSM_RS00530, MSM_RS09275, MSM_RS09280, MSM_RS00555, MSM_RS00560, MSM_RS03185, hypD, hypF, hypE, MSM_RS07505, MSM_RS07510
ATPase complex, and Protein maturation: hypB, hypA, MSM_RS03185, hypD, hypF, hypE
Mixed, incl. PD-(D/E)XK nuclease superfamily, and Plasma membrane: MSM_RS00530, MSM_RS09275, MSM_RS09280, MSM_RS00555, MSM_RS00560
Mixed, incl. Stage II sporulation protein M, and CAAX-box protein processing: MSM_RS09300, MSM_RS00870, MSM_RS00875, MSM_RS05800, MSM_RS05805, MSM_RS05810, MSM_RS05815, MSM_RS05825, MSM_RS07645, MSM_RS07650
Mixed, incl. CAAX-box protein processing, and Protein of unknown function DUF4013: MSM_RS05800, MSM_RS05805, MSM_RS05810, MSM_RS05815, MSM_RS05825
Mixed, incl. UPF0145 domain superfamily, and Putative O-antigen polymerase: MSM_RS02040, MSM_RS02045, MSM_RS02050, MSM_RS02060, MSM_RS02065, MSM_RS02070, MSM_RS02075, MSM_RS02905, MSM_RS02910, MSM_RS02915, MSM_RS07370, MSM_RS07375, Msm_1467
Mixed, incl. UPF0145 domain superfamily, and Deoxyribonuclease, TatD-related, conserved site: MSM_RS02040, MSM_RS02045, MSM_RS02050, MSM_RS02060, MSM_RS02065, MSM_RS02070, MSM_RS02075
Mixed, incl. Putative O-antigen polymerase, and Major Facilitator Superfamily: MSM_RS02905, MSM_RS02910, MSM_RS02915, MSM_RS07370, MSM_RS07375, Msm_1467
Mostly uncharacterized, incl. Potassium, and GIY-YIG endonuclease: MSM_RS02630, Msm_0532, Msm_0533, Msm_0534, MSM_RS05425, MSM_RS05430, MSM_RS05465, MSM_RS05470, sfsA, nnrE, mat, MSM_RS07940
Mixed, incl. S-adenosylmethionine biosynthetic process, and Cysteine and methionine metabolism: MSM_RS02630, Msm_0532, Msm_0533, Msm_0534, mat
Mixed, incl. Potassium, and GIY-YIG endonuclease: MSM_RS05465, MSM_RS05470, sfsA, nnrE, MSM_RS07940
Mixed, incl. SseB protein N-terminal domain, and MatE: MSM_RS00695, MSM_RS00700, MSM_RS00705, MSM_RS00710, Msm_0146, MSM_RS00730, MSM_RS00735, Msm_0150, MSM_RS09375, MSM_RS00745
Mixed, incl. MatE, and Alpha/Beta hydrolase fold: MSM_RS00730, MSM_RS00735, Msm_0150, MSM_RS09375, MSM_RS00745
Mixed, incl. SseB protein N-terminal domain, and Class III signal peptide motif: MSM_RS00695, MSM_RS00700, MSM_RS00705, MSM_RS00710, Msm_0146
Mixed, incl. Cation transmembrane transporter activity, and ArsR-like helix-turn-helix domain: MSM_RS00135, mntP, Msm_0032, MSM_RS01060, MSM_RS02945, MSM_RS02950, feoB, Msm_0590, MSM_RS04075, MSM_RS04080, MSM_RS04085, MSM_RS04820, MSM_RS04825, MSM_RS04830, MSM_RS04835, MSM_RS04840, MSM_RS05695, MSM_RS05700, MSM_RS05705, MSM_RS05830, MSM_RS05835, MSM_RS05840, MSM_RS05855, MSM_RS05875, MSM_RS05880, MSM_RS09215, MSM_RS06025, MSM_RS08210, MSM_RS08215, MSM_RS08220, MSM_RS08225, MSM_RS08230, MSM_RS08235
Mixed, incl. Cation transmembrane transporter activity, and ArsR-like helix-turn-helix domain: MSM_RS00135, mntP, Msm_0032, MSM_RS01060, MSM_RS02945, MSM_RS02950, feoB, Msm_0590, MSM_RS04075, MSM_RS04080, MSM_RS04085, MSM_RS04820, MSM_RS04825, MSM_RS04830, MSM_RS04835, MSM_RS04840, MSM_RS05695, MSM_RS05700, MSM_RS05705, MSM_RS08210, MSM_RS08215, MSM_RS08220, MSM_RS08225, MSM_RS08230, MSM_RS08235
Mixed, incl. Ferrous iron transporter FeoA domain, and Transition metal ion transmembrane transporter activity: MSM_RS00135, mntP, Msm_0032, MSM_RS01060, MSM_RS02945, MSM_RS02950, feoB, Msm_0590, MSM_RS08210, MSM_RS08215, MSM_RS08220, MSM_RS08225, MSM_RS08230, MSM_RS08235
